Organism: Oryza sativa Japonica Group
Source: PlantRegMap
Method: promoter motif matches that lie in conserved elements or pass the FunTFBS conservation filter

Targets with a functional binding site (FunTFBS) (34):
LOC_Os10g29274, LOC_Os07g13500, LOC_Os04g34480, LOC_Os01g38720, LOC_Os12g42370, LOC_Os07g18750, LOC_Os07g07670, LOC_Os08g15600, LOC_Os03g20770, LOC_Os12g03810, LOC_Os04g05060, LOC_Os10g38820, LOC_Os01g02970, LOC_Os01g50490, LOC_Os11g32970, LOC_Os07g09980, LOC_Os03g09980, LOC_Os08g41350, LOC_Os01g19410, LOC_Os03g12170, LOC_Os10g21192, LOC_Os10g25560, LOC_Os06g23530, LOC_Os02g43314, LOC_Os08g21180,
LOC_Os01g05380, LOC_Os02g58740, LOC_Os02g38190, LOC_Os01g72020, LOC_Os12g29230, LOC_Os05g28490, LOC_Os03g06840, LOC_Os01g42010, LOC_Os04g58770

Targets with a motif in a conserved element (83):
ChrSy.fgenesh.gene.88, LOC_Os01g29690, LOC_Os01g36560, LOC_Os01g43750, LOC_Os01g52550, LOC_Os01g64650, LOC_Os02g08050, LOC_Os02g08510, LOC_Os02g09710, LOC_Os02g33650, LOC_Os02g37500, LOC_Os02g38750, LOC_Os02g49680, LOC_Os02g49690, LOC_Os02g50900, LOC_Os02g51164, LOC_Os03g06980, LOC_Os03g13600, LOC_Os03g26930, LOC_Os03g33850, LOC_Os03g37710, LOC_Os03g45120, LOC_Os03g56430, LOC_Os04g01540, LOC_Os04g16732,
LOC_Os04g23930, LOC_Os04g46490, LOC_Os04g49748, LOC_Os04g58640, LOC_Os05g06840, LOC_Os05g24220, LOC_Os05g40212, LOC_Os05g45540, LOC_Os06g01580, LOC_Os06g03830, LOC_Os06g05120, LOC_Os06g08130, LOC_Os06g20610, LOC_Os06g21690, LOC_Os06g22470, LOC_Os06g23420, LOC_Os06g28050, LOC_Os06g29230, LOC_Os06g37490, LOC_Os06g47390, LOC_Os07g03950, LOC_Os07g15950, LOC_Os07g23580, LOC_Os07g27890, LOC_Os08g05710,
LOC_Os08g08810, LOC_Os08g10590, LOC_Os08g14430, LOC_Os08g15020, LOC_Os08g15322, LOC_Os08g17980, LOC_Os08g24630, LOC_Os08g25370, LOC_Os08g25450, LOC_Os08g27020, LOC_Os08g33100, LOC_Os08g35420, LOC_Os08g40130, LOC_Os08g42320, LOC_Os08g42400, LOC_Os09g19810, LOC_Os10g07978, LOC_Os10g14070, LOC_Os10g19040, LOC_Os10g19894, LOC_Os10g21394, LOC_Os10g28970, LOC_Os10g33640, LOC_Os10g42430, LOC_Os11g13870,
LOC_Os11g18940, LOC_Os11g24470, LOC_Os11g26950, LOC_Os11g36770, LOC_Os11g40564, LOC_Os12g05050, LOC_Os12g19580, LOC_Os12g38870

Regulon: LOC_Os06g44860 targets
Family: SBP
